One carbon pool by folate - Strix uralensis (Ural owl)
KEGG pathway sura00670
Organism: Strix uralensis (Ural owl) (Eukaryotes > Animals > Birds > Strigiformes)
Derived from the reference map by orthology, which does not show that the pathway is active here.
Only part of this genome's gene assignments is listed here.
Class: Metabolism > Metabolism of cofactors and vitamins

Methionine degradation (module M00035, complete in this genome)
1. L-Methionine => S-Adenosyl-L-methionine. Orthophosphate + Diphosphate + S-Adenosyl-L-methionine <=> ATP + L-Methionine + H2O (R00177, EC 2.5.1.6). Catalysed by S-adenosylmethionine synthetase: MAT2A (141935624), MAT1A (141945826), MAT2B (141949555).
2. S-Adenosyl-L-methionine => S-Adenosyl-L-homocysteine. S-Adenosyl-L-methionine + DNA cytosine <=> S-Adenosyl-L-homocysteine + 5-Methylcytosine in DNA (R04858, EC 2.1.1.37). Catalysed by DNA (cytosine-5)-methyltransferase 1: DNMT1 (141937148); DNA (cytosine-5)-methyltransferase 3: DNMT3A (141940395).
3. S-Adenosyl-L-homocysteine => L-Homocysteine. S-Adenosyl-L-homocysteine + H2O <=> Adenosine + L-Homocysteine (R00192, EC 3.13.2.1). Catalysed by adenosylhomocysteinase: AHCYL2 (141943903), AHCY (141951857), AHCYL1 (141954483).
4. L-Serine + L-Homocysteine => L-Cystathionine. L-Serine + L-Homocysteine <=> L-Cystathionine + H2O (R01290, EC 4.2.1.22). Catalysed by cystathionine beta-synthase: 141939188.

Betaine biosynthesis, choline => betaine (module M00555, complete in this genome)
1. Choline => Betaine aldehyde. Choline + Acceptor <=> Betaine aldehyde + Reduced acceptor (R01025, EC 1.1.99.1). Catalysed by choline dehydrogenase: CHDH (141947813).
2. Betaine aldehyde => Betaine. Betaine aldehyde + NAD+ + H2O <=> Betaine + NADH + 2 H+ (R02565, EC 1.2.1.8). Catalysed by aldehyde dehydrogenase family 7 member A1: ALDH7A1 (141937534). Alternatively: Betaine aldehyde + NADP+ + H2O <=> Betaine + NADPH + 2 H+ (R02566, EC 1.2.1.8). Catalysed by aldehyde dehydrogenase family 7 member A1: ALDH7A1.

Betaine metabolism, animals, betaine => glycine (module M00974, complete in this genome)
1. Betaine => N,N-Dimethylglycine. Betaine + L-Homocysteine <=> N,N-Dimethylglycine + L-Methionine (R02821, EC 2.1.1.5). Catalysed by betaine-homocysteine S-methyltransferase: 141938099.
2. N,N-Dimethylglycine => Sarcosine. N,N-Dimethylglycine + Tetrahydrofolate + Electron-transferring flavoprotein <=> Sarcosine + 5,10-Methylenetetrahydrofolate + Reduced electron-transferring flavoprotein (R01565, EC 1.5.8.4). Catalysed by dimethylglycine dehydrogenase: DMGDH (141937554).
3. Sarcosine => Glycine. Sarcosine + Tetrahydrofolate + Electron-transferring flavoprotein <=> Glycine + 5,10-Methylenetetrahydrofolate + Reduced electron-transferring flavoprotein (R00611, EC 1.5.8.3). Catalysed by sarcosine dehydrogenase: SARDH (141953035).

C1-unit interconversion, eukaryotes (module M00141, partly present)
1. Tetrahydrofolate <=> 5,10-Methylenetetrahydrofolate. 5,10-Methylenetetrahydrofolate + Glycine + H2O <=> Tetrahydrofolate + L-Serine (R00945, EC 2.1.2.1). Catalysed by glycine hydroxymethyltransferase: SHMT2 (141936629), SHMT1 (141950942).
2. 5,10-Methylenetetrahydrofolate <=> 5,10-Methenyltetrahydrofolate. Reaction R01220 or R01218.
3. 5,10-Methenyltetrahydrofolate <=> 10-Formyltetrahydrofolate. Reaction R01655.
4. 10-Formyltetrahydrofolate <=> Tetrahydrofolate. Tetrahydrofolate + Formate + ATP <=> ADP + Orthophosphate + 10-Formyltetrahydrofolate (R00943, EC 6.3.4.3). Catalysed by monofunctional C1-tetrahydrofolate synthase, mitochondrial: MTHFD1L (141940960).

Further reactions
5-Methyltetrahydrofolate <=> Tetrahydrofolate. 5-Methyltetrahydrofolate + L-Homocysteine <=> Tetrahydrofolate + L-Methionine (R00946, EC 2.1.1.13). Catalysed by 5-methyltetrahydrofolate--homocysteine methyltransferase: MTR (141941090).
Tetrahydrofolate <=> 5,10-Methylenetetrahydrofolate. [Protein]-S8-aminomethyldihydrolipoyllysine + Tetrahydrofolate <=> Dihydrolipoylprotein + 5,10-Methylenetetrahydrofolate + Ammonia (R04125, EC 2.1.2.10). Catalysed by glycine cleavage system T protein (aminomethyltransferase): AMT (141947920).
5,10-Methylenetetrahydrofolate => 5-Methyltetrahydrofolate. 5-Methyltetrahydrofolate + NADP+ <=> 5,10-Methylenetetrahydrofolate + NADPH + H+ (R01224, EC 1.5.1.53). Catalysed by methylenetetrahydrofolate reductase (NADPH): MTHFR (141953970).
Dihydrofolate <=> Tetrahydrofolate. Tetrahydrofolate + NAD+ <=> Dihydrofolate + NADH + H+ (R00936, EC 1.5.1.3). Catalysed by dihydrofolate reductase: DHFR (141938424).
Dihydrofolate <=> Tetrahydrofolate. Tetrahydrofolate + NADP+ <=> Dihydrofolate + NADPH + H+ (R00939, EC 1.5.1.3). Catalysed by dihydrofolate reductase: DHFR.
5,10-Methenyltetrahydrofolate => Folinic acid. Folinic acid <=> 5,10-Methenyltetrahydrofolate + H2O (R02300, EC 2.1.2.10). Catalysed by glycine cleavage system T protein (aminomethyltransferase): AMT.
Folinic acid => 5,10-Methenyltetrahydrofolate. ATP + Folinic acid + H+ <=> ADP + Orthophosphate + 5,10-Methenyltetrahydrofolate (R02301, EC 6.3.3.2). Catalysed by 5-formyltetrahydrofolate cyclo-ligase: MTHFS (141948124).
5,10-Methenyltetrahydrofolate => Tetrahydrofolate. 5'-Phosphoribosylglycinamide + 5,10-Methenyltetrahydrofolate + H2O <=> 5'-Phosphoribosyl-N-formylglycinamide + Tetrahydrofolate (R04326, EC 2.1.2.2). Catalysed by phosphoribosylamine--glycine ligase / phosphoribosylglycinamide formyltransferase / phosphoribosylformylglycinamidine cyclo-ligase: 141939122, GART (141939123).
10-Formyltetrahydrofolate => Tetrahydrofolate. 10-Formyltetrahydrofolate + NADP+ + H2O <=> Tetrahydrofolate + CO2 + NADPH + H+ (R00941, EC 1.5.1.6). Catalysed by formyltetrahydrofolate dehydrogenase: ALDH1L2 (141944758).
10-Formyltetrahydrofolate <=> Tetrahydrofolate. 10-Formyltetrahydrofolate + 5'-Phosphoribosylglycinamide <=> Tetrahydrofolate + 5'-Phosphoribosyl-N-formylglycinamide (R04325, EC 2.1.2.2). Catalysed by phosphoribosylamine--glycine ligase / phosphoribosylglycinamide formyltransferase / phosphoribosylformylglycinamidine cyclo-ligase: 141939122, GART.
10-Formyltetrahydrofolate <=> Tetrahydrofolate. 10-Formyltetrahydrofolate + 1-(5'-Phosphoribosyl)-5-amino-4-imidazolecarboxamide <=> Tetrahydrofolate + 1-(5'-Phosphoribosyl)-5-formamido-4-imidazolecarboxamide (R04560, EC 2.1.2.3). Catalysed by phosphoribosylaminoimidazolecarboxamide formyltransferase / IMP cyclohydrolase: ATIC (141945082).
Glycine + S-Adenosyl-L-methionine => Sarcosine + S-Adenosyl-L-homocysteine. S-Adenosyl-L-methionine + Glycine <=> S-Adenosyl-L-homocysteine + Sarcosine (R00367, EC 2.1.1.20). Catalysed by glycine N-methyltransferase: GNMT (141941437).
Folate => Tetrahydrofolate. Tetrahydrofolate + 2 NAD+ <=> Folate + 2 NADH + 2 H+ (R00937, EC 1.5.1.3). Catalysed by dihydrofolate reductase: DHFR.
Folate => Tetrahydrofolate. Tetrahydrofolate + 2 NADP+ <=> Folate + 2 NADPH + 2 H+ (R00940, EC 1.5.1.3). Catalysed by dihydrofolate reductase: DHFR.
Folate <=> Dihydrofolate. Dihydrofolate + NAD+ <=> Folate + NADH + H+ (R02235, EC 1.5.1.3). Catalysed by dihydrofolate reductase: DHFR.
Folate <=> Dihydrofolate. Dihydrofolate + NADP+ <=> Folate + NADPH + H+ (R02236, EC 1.5.1.3). Catalysed by dihydrofolate reductase: DHFR.

Other genes on the map
DLD (141944044): dihydrolipoyl dehydrogenase [K00382; EC 1.8.1.4]
GCSH (141948609): glycine cleavage system H protein [K02437]

Modules complete in this genome
Methionine degradation (M00035)
Betaine biosynthesis, choline => betaine (M00555)
Betaine metabolism, animals, betaine => glycine (M00974)
